MapMan bin: Protein biosynthesis > translation initiation > Pre-Initiation Complex (PIC) module > eIF3 mRNA-to-PIC binding complex > component eIF3k
Species: Glycine max
Database: MapMan bin assignment (MapMan store resource 533)
Identifier: 17.3.1.3.11
Parent bin: Protein biosynthesis > translation initiation > Pre-Initiation Complex (PIC) module > eIF3 mRNA-to-PIC binding complex

Genes assigned to this bin (2):
- LOC100306445 (CSN8/PSMD8/EIF3K domain-containing protein)
- LOC100809546 (eukaryotic translation initiation factor 3 subunit K)
